Organism: Rattus norvegicus (translated from human by orthology)

Regulation collected from pathway and interaction resources:
A0A0G2JSI8 regulates transcription of [this gene product] [HTRIdb; PMID 20610535]
Foxp3 regulates transcription of [this gene product] [HTRIdb; PMID 20554955]

Target: Cabcoco1
Identifier: D3ZD36